Organism: Shimia thalassica. Proteins placed by automatic annotation (unreviewed entries).

Sub-pathway: UMP from uracil
Step 1 of 1: uracil phosphoribosyltransferase (EC 2.4.2.9). Genes: upp (PH7735_02254, A0A0P1I9H3)
  UMP + diphosphate = 5-phospho-alpha-D-ribose 1-diphosphate + uracil [RHEA:13017]

Pathway: UMP biosynthesis via salvage pathway (pyrimidine metabolism) in Shimia thalassica.
